Organism: Rattus norvegicus (translated from human by orthology)
Evidence: text mining, prediction, high-throughput screens or automatic expansion of pathway diagrams; not curated as such by hand

Text-mined or predicted regulation:
Transcription factors without a cited paper, each regulates transcription of [this gene product]: A0A8I5ZMQ8 [ENCODE-proximal, PAZAR, DoRothEA confidence D]; A6HTZ6, Fosl1 [ENCODE-proximal]; Egr1, Ets1, Foxa1, Gata3, Tfap2c [PAZAR, DoRothEA confidence D]

Target: A0A8I6G9I6
Identifier: A0A8I6G9I6